Vesicle trafficking > retrograde trafficking > vesicle tethering > DSL1 tethering complex > component MIP3
Beta vulgaris subsp. vulgaris, MapMan bin assignment (MapMan store resource 534)

Identifier: 22.2.3.2.4
Parent bin: Vesicle trafficking > retrograde trafficking > vesicle tethering > DSL1 tethering complex

Genes assigned to this bin (1):
- bv9_210000_hskh
